Organism: Solanum lycopersicum
Source: MapMan bin assignment (MapMan store resource 539)

Genes assigned to this bin (1):
- Solyc04g076320

MapMan bin: Amino acid metabolism > glutamate group amino acid biosynthesis > glutamate-derived amino acids > arginine > argininosuccinate lyase
Identifier: 4.1.1.2.4
Parent bin: Amino acid metabolism > glutamate group amino acid biosynthesis > glutamate-derived amino acids > arginine
